Pathway: Amino sugar and nucleotide sugar metabolism - Stutzerimonas zhaodongensis
KEGG pathway pzd00520
Organism: Stutzerimonas zhaodongensis (Prokaryotes > Bacteria > other Gammaproteobacteria > Stutzerimonas)
Derived from the reference map by orthology, which does not show that the pathway is active here.
Class: Metabolism > Carbohydrate metabolism

UDP-MurNAc biosynthesis, Fru-6P => UDP-MurNAc (module M00995, complete in this genome):
1) D-Fructose 6-phosphate => D-Glucosamine 6-phosphate. L-Glutamine + D-Fructose 6-phosphate <=> L-Glutamate + D-Glucosamine 6-phosphate (R00768, EC 2.6.1.16). Catalysed by glutamine---fructose-6-phosphate transaminase (isomerizing): glmS (KQ248_04165).
2) D-Glucosamine 6-phosphate <=> alpha-D-Glucosamine 1-phosphate. alpha-D-Glucosamine 1-phosphate <=> D-Glucosamine 6-phosphate (R02060, EC 5.4.2.10). Catalysed by phosphoglucosamine mutase: glmM (KQ248_21520).
3) alpha-D-Glucosamine 1-phosphate => N-Acetyl-alpha-D-glucosamine 1-phosphate. Acetyl-CoA + alpha-D-Glucosamine 1-phosphate <=> CoA + N-Acetyl-alpha-D-glucosamine 1-phosphate (R05332, EC 2.3.1.157). Catalysed by bifunctional UDP-N-acetylglucosamine pyrophosphorylase / glucosamine-1-phosphate N-acetyltransferase: glmU (KQ248_04175).
4) N-Acetyl-alpha-D-glucosamine 1-phosphate => UDP-N-acetyl-alpha-D-glucosamine. UTP + N-Acetyl-alpha-D-glucosamine 1-phosphate <=> Diphosphate + UDP-N-acetyl-alpha-D-glucosamine (R00416, EC 2.7.7.23). Catalysed by bifunctional UDP-N-acetylglucosamine pyrophosphorylase / glucosamine-1-phosphate N-acetyltransferase: glmU.
5) UDP-N-acetyl-alpha-D-glucosamine => UDP-N-acetyl-3-(1-carboxyvinyl)-D-glucosamine. Phosphoenolpyruvate + UDP-N-acetyl-alpha-D-glucosamine <=> UDP-N-acetyl-3-(1-carboxyvinyl)-D-glucosamine + Orthophosphate (R00660, EC 2.5.1.7). Catalysed by UDP-N-acetylglucosamine 1-carboxyvinyltransferase: murA (KQ248_09705).
6) UDP-N-acetyl-3-(1-carboxyvinyl)-D-glucosamine => UDP-N-acetylmuramate. UDP-N-acetylmuramate + NAD+ <=> UDP-N-acetyl-3-(1-carboxyvinyl)-D-glucosamine + NADH + H+ (R03191, EC 1.3.1.98). Catalysed by UDP-N-acetylmuramate dehydrogenase: murB (KQ248_19270). Alternatively: UDP-N-acetylmuramate + NADP+ <=> UDP-N-acetyl-3-(1-carboxyvinyl)-D-glucosamine + NADPH + H+ (R03192, EC 1.3.1.98). Catalysed by UDP-N-acetylmuramate dehydrogenase: murB.

UDP-MurNAc biosynthesis, anhMurNAc => UDP-MurNAc (module M00996, complete in this genome):
1) 1,6-Anhydro-N-acetyl-beta-muramate => N-Acetylmuramic acid 6-phosphate. ATP + 1,6-Anhydro-N-acetyl-beta-muramate + H2O <=> ADP + N-Acetylmuramic acid 6-phosphate (R12755, EC 2.7.1.170). Catalysed by anhydro-N-acetylmuramic acid kinase: KQ248_00995.
2) N-Acetylmuramic acid 6-phosphate => N-Acetylmuramate. N-Acetylmuramic acid 6-phosphate + H2O <=> N-Acetylmuramate + Orthophosphate (R11785, EC 3.1.3.105). Catalysed by N-acetyl-D-muramate 6-phosphate phosphatase: mupP (KQ248_17265).
3) N-Acetylmuramate => N-Acetylmuramic acid alpha-1-phosphate. N-Acetylmuramate + ATP <=> N-Acetylmuramic acid alpha-1-phosphate + ADP (R11024, EC 2.7.1.221). Catalysed by N-acetylmuramate 1-kinase: KQ248_01150.
4) N-Acetylmuramic acid alpha-1-phosphate => UDP-N-acetylmuramate. N-Acetylmuramic acid alpha-1-phosphate + UTP <=> UDP-N-acetylmuramate + Diphosphate (R11025, EC 2.7.7.99). Catalysed by N-acetyl-alpha-D-muramate 1-phosphate uridylyltransferase: KQ248_01145.

UDP-Glc biosynthesis, Glc => UDP-Glc (module M00549, complete in this genome):
1) alpha-D-Glucose => alpha-D-Glucose 6-phosphate. ATP + alpha-D-Glucose <=> ADP + alpha-D-Glucose 6-phosphate (R01786, EC 2.7.1.2). Catalysed by glucokinase: KQ248_17345.
2) alpha-D-Glucose 6-phosphate <=> D-Glucose 1-phosphate. D-Glucose 1-phosphate <=> alpha-D-Glucose 6-phosphate (R00959, EC 5.4.2.2). Catalysed by phosphoglucomutase: pgm (KQ248_14860); phosphomannomutase / phosphoglucomutase: algC (KQ248_01840).
3) D-Glucose 1-phosphate <=> UDP-glucose. UTP + D-Glucose 1-phosphate <=> Diphosphate + UDP-glucose (R00289, EC 2.7.7.9). Catalysed by UTP--glucose-1-phosphate uridylyltransferase: galU (KQ248_15840).

GDP-Man biosynthesis, Fru-6P => GDP-Man (module M01000, complete in this genome):
1) D-Fructose 6-phosphate <=> D-Mannose 6-phosphate. D-Mannose 6-phosphate <=> D-Fructose 6-phosphate (R00772, EC 5.3.1.8). Catalysed by mannose-1-phosphate guanylyltransferase / mannose-6-phosphate isomerase: KQ248_20960.
2) D-Mannose 6-phosphate <=> D-Mannose 1-phosphate (R01818, EC 5.4.2.8). Catalysed by phosphomannomutase / phosphoglucomutase: algC.
3) D-Mannose 1-phosphate <=> GDP-mannose. GTP + D-Mannose 1-phosphate <=> Diphosphate + GDP-mannose (R00885, EC 2.7.7.13). Catalysed by mannose-1-phosphate guanylyltransferase: KQ248_07515; mannose-1-phosphate guanylyltransferase / mannose-6-phosphate isomerase: KQ248_20960.

UDP-Galf biosynthesis, UDP-Glc => UDP-Galf (module M01004, complete in this genome):
1) UDP-glucose <=> UDP-alpha-D-galactose (R00291, EC 5.1.3.2). Catalysed by UDP-glucose 4-epimerase: KQ248_00695, galE (KQ248_03645), galE (KQ248_09305).
2) UDP-alpha-D-galactose <=> UDP-alpha-D-galactofuranose (R00505, EC 5.4.99.9). Catalysed by UDP-galactopyranose mutase: glf (KQ248_03635).

Further reactions:
  UDP-glucose => UDP-glucuronate. UDP-glucose + H2O + 2 NAD+ <=> UDP-glucuronate + 2 NADH + 2 H+ (R00286, EC 1.1.1.22). Catalysed by UDPglucose 6-dehydrogenase: KQ248_20100.
  UDP-N-acetyl-alpha-D-glucosamine <=> UDP-N-acetyl-D-mannosamine (R00420, EC 5.1.3.14). Catalysed by UDP-N-acetylglucosamine 2-epimerase (non-hydrolysing): wecB (KQ248_06380).
  N-Acetyl-D-glucosamine => N-Acetyl-alpha-D-glucosamine 1-phosphate. N-Acetyl-D-glucosamine + ATP <=> N-Acetyl-alpha-D-glucosamine 1-phosphate + ADP (R08968, EC 2.7.1.162, 2.7.1.-). Catalysed by N-acetylmuramate 1-kinase: KQ248_01150.
  Chitobiose => N-Acetyl-D-glucosamine. Chitobiose + H2O <=> 2 N-Acetyl-D-glucosamine (R00022, EC 3.2.1.52). Catalysed by beta-N-acetylhexosaminidase: nagZ (KQ248_18225).
  alpha-D-Glucose 6-phosphate <=> beta-D-Fructose 6-phosphate (R02740, EC 5.3.1.9). Catalysed by glucose-6-phosphate isomerase: pgi (KQ248_21425).
  alpha-D-Glucose 6-phosphate <=> D-Fructose 6-phosphate (R13199, EC 5.3.1.9). Catalysed by glucose-6-phosphate isomerase: pgi.
  D-Glucose 1-phosphate => dTDP-glucose. dTTP + D-Glucose 1-phosphate <=> Diphosphate + dTDP-glucose (R02328, EC 2.7.7.24). Catalysed by glucose-1-phosphate thymidylyltransferase: rfbA (KQ248_05260).
  UDP-L-arabinose <=> UDP-L-arabinofuranose (R09009, EC 5.4.99.9). Catalysed by UDP-galactopyranose mutase: glf.
  D-Fructose => D-Fructose 6-phosphate. ATP + D-Fructose <=> ADP + D-Fructose 6-phosphate (R00760, EC 2.7.1.4). Catalysed by fructokinase: KQ248_16560.

Compounds on the reference map, across all species:
UDP-glucose; D-Glucose; UDP-N-acetyl-alpha-D-glucosamine; UDP-alpha-D-galactose; D-Fructose 6-phosphate; D-Fructose; GDP-mannose; D-Glucose 1-phosphate; CMP-N-acetylneuraminate; N-Acetyl-D-glucosamine; D-Mannose; UDP-glucuronate; D-Xylose; UDP-D-xylose; D-Glucuronate; UDP-N-acetyl-D-galactosamine; D-Arabinose; L-Arabinose; alpha-D-Glucose; N-Acetylneuraminate; D-Mannose 6-phosphate; GDP-L-fucose; D-Glucosamine; D-Galacturonate; D-Glucosamine 6-phosphate; N-Acetyl-D-glucosamine 6-phosphate; GDP-glucose; alpha-D-Galactose 1-phosphate; Chitin; ADP-glucose; CDP-glucose; UDP-D-galacturonate; D-Mannose 1-phosphate; N-Acetyl-D-mannosamine; alpha-D-Glucose 6-phosphate; Pectin; Chitosan; UDP-L-arabinose; GDP-D-mannuronate; alpha-D-Galactose; Ferricytochrome b5; Ferrocytochrome b5; L-Fucose; UDP-N-acetylmuramate; N-Acetyl-D-galactosamine; UDP-N-acetyl-D-mannosamine; CDP-4-dehydro-6-deoxy-D-glucose; GDP-4-dehydro-6-deoxy-D-mannose; UDP-apiose; Chitobiose; CDP-abequose; UDP-L-rhamnose; GDP-L-galactose; 1,4-beta-D-Xylan; Arabinan; N-Acetylmuramate; GDP-6-deoxy-D-talose; L-Fucose 1-phosphate; GDP-6-deoxy-D-mannose; N-Glycoloyl-neuraminate; CDP-3,6-dideoxy-D-glucose; CDP-3,6-dideoxy-D-mannose; CMP-N-glycoloylneuraminate; UDP-alpha-D-galactofuranose; beta-L-Arabinose 1-phosphate; 1-Phospho-alpha-D-galacturonate; UDP-4-dehydro-6-deoxy-D-glucose; N-Acetyl-D-mannosamine 6-phosphate; CDP-4-dehydro-3,6-dideoxy-D-glucose; N-Acetyl-alpha-D-glucosamine 1-phosphate; UDP-N-acetyl-2-amino-2-deoxy-D-glucuronate; UDP-2-acetamido-4-dehydro-2,6-dideoxyglucose; UDP-2-acetamido-4-amino-2,4,6-trideoxy-alpha-D-glucose; UDP-N-acetyl-3-(1-carboxyvinyl)-D-glucosamine; D-Glucuronate 1-phosphate; D-Glucosaminide; alpha-D-Glucosamine 1-phosphate; UDP-N-acetyl-D-mannosaminouronate; N-Acetylneuraminate 9-phosphate; D-Galactosamine 6-phosphate; UDP-6-sulfoquinovose; UDP-N-acetyl-D-galactosaminuronic acid; GDP-L-gulose; UDP-L-Ara4N; UDP-L-Ara4FN; UDP-L-Ara4O; Undecaprenyl phosphate alpha-L-Ara4FN; Undecaprenyl phosphate alpha-L-Ara4N; alpha-D-Arabinopyranose 1-phosphate; N-Acetylmuramic acid 6-phosphate; GDP-D-arabinopyranose; CDP-4-dehydro-3,6-dideoxy-D-glucose epimer; CDP-ascarylose; UDP-4-keto-rhamnose; N-Acetyl-alpha-D-galactosamine 1-phosphate; UDP-L-arabinofuranose; UDP-2,3-diacetamido-2,3-dideoxy-alpha-D-glucuronate; UDP-2,3-diacetamido-2,3-dideoxy-alpha-D-mannuronate; 1,6-Anhydro-N-acetyl-beta-muramate; UDP-2-acetamido-2,6-dideoxy-beta-L-arabino-hexos-4-ulose; UDP-4-amino-4,6-dideoxy-N-acetyl-beta-L-altrosamine; UDP-2,4-bis(acetamido)-2,4,6-trideoxy-beta-L-altropyranose; 2,4-Bis(acetamido)-2,4,6-trideoxy-beta-L-altropyranose; Pseudaminic acid; CMP-pseudaminic acid; UDP-N,N'-diacetylbacillosamine; UDP-2-acetamido-3-amino-2,3-dideoxy-alpha-D-glucuronate; UDP-2-acetamido-2-deoxy-alpha-D-ribo-hex-3-uluronate; N,N'-Diacetyllegionaminate; CMP-N,N'-diacetyllegionaminate; 2,4-Diacetamido-2,4,6-trideoxy-D-mannopyranose; GDP-4-amino-4,6-dideoxy-alpha-D-mannose; GDP-4-acetamido-4,6-dideoxy-alpha-D-mannose; 3-Deoxy-D-glycero-D-galacto-non-2-ulopyranosonate; N-Acetylmuramic acid alpha-1-phosphate; 3-Deoxy-D-glycero-D-galacto-non-2-ulopyranosonate 9-phosphate; CMP-3-deoxy-D-glycero-D-galacto-non-2-ulopyranosonate; alpha-D-Galactosamine 1-phosphate

Modules complete in this genome:
  UDP-Glc biosynthesis, Glc => UDP-Glc (M00549)
  UDP-GlcNAc biosynthesis, prokaryotes, Fru-6P => UDP-GlcNAc (M00909)
  UDP-MurNAc biosynthesis, Fru-6P => UDP-MurNAc (M00995)
  UDP-GlcA/GalA biosynthesis, UDP-Glc => UDP-GlcA => UDP-GalA (M00999)
  UDP-MurNAc biosynthesis, anhMurNAc => UDP-MurNAc (M00996)
  UDP-Galf biosynthesis, UDP-Glc => UDP-Galf (M01004)
  GDP-Man biosynthesis, Fru-6P => GDP-Man (M01000)

Related pathways:
  Glycolysis / Gluconeogenesis; Pentose and glucuronate interconversions; Fructose and mannose metabolism; Galactose metabolism; Ascorbate and aldarate metabolism; Starch and sucrose metabolism; Polyketide sugar unit biosynthesis; Acarbose and validamycin biosynthesis; Lipopolysaccharide biosynthesis; Peptidoglycan biosynthesis
